Organism: Aspergillus novoparasiticus. Proteins placed by automatic annotation (unreviewed entries).

Other members. Genes: BDV33DRAFT_197474 (A0A5N6FBH7)

Pathway: pyridoxal 5'-phosphate salvage (cofactor metabolism) in Aspergillus novoparasiticus.
